# Terpenoid backbone biosynthesis - Xanthomonas hortorum pv. gardneri
KEGG pathway xga00900
Organism: Xanthomonas hortorum pv. gardneri (Prokaryotes > Bacteria > other Gammaproteobacteria > Xanthomonas)
Projected from a reference pathway through KEGG orthologs, so not all of it need apply to this organism.
Class: Metabolism > Metabolism of terpenoids and polyketides

[C5 isoprenoid biosynthesis, non-mevalonate pathway (module M00096, partly present)]
Step 1: D-Glyceraldehyde 3-phosphate + Pyruvate <=> 1-Deoxy-D-xylulose 5-phosphate. Pyruvate + D-Glyceraldehyde 3-phosphate <=> 1-Deoxy-D-xylulose 5-phosphate + CO2 (R05636, EC 2.2.1.7). Catalysed by 1-deoxy-D-xylulose-5-phosphate synthase: BI317_09635.
Step 2: 1-Deoxy-D-xylulose 5-phosphate => 2-C-Methyl-D-erythritol 4-phosphate. 2-C-Methyl-D-erythritol 4-phosphate + NADP+ <=> 1-Deoxy-D-xylulose 5-phosphate + NADPH + H+ (R05688, EC 1.1.1.267). Catalysed by 1-deoxy-D-xylulose-5-phosphate reductoisomerase: BI317_08300.
Step 3: 2-C-Methyl-D-erythritol 4-phosphate => 4-(Cytidine 5'-diphospho)-2-C-methyl-D-erythritol. 2-C-Methyl-D-erythritol 4-phosphate + CTP <=> 4-(Cytidine 5'-diphospho)-2-C-methyl-D-erythritol + Diphosphate (R05633, EC 2.7.7.60). Catalysed by 2-C-methyl-D-erythritol 4-phosphate cytidylyltransferase: BI317_14475.
Step 4: 4-(Cytidine 5'-diphospho)-2-C-methyl-D-erythritol => 2-Phospho-4-(cytidine 5'-diphospho)-2-C-methyl-D-erythritol. 4-(Cytidine 5'-diphospho)-2-C-methyl-D-erythritol + ATP <=> 2-Phospho-4-(cytidine 5'-diphospho)-2-C-methyl-D-erythritol + ADP (R05634, EC 2.7.1.148). Catalysed by 4-diphosphocytidyl-2-C-methyl-D-erythritol kinase: BI317_05535.
Step 5: 2-Phospho-4-(cytidine 5'-diphospho)-2-C-methyl-D-erythritol => 2-C-Methyl-D-erythritol 2,4-cyclodiphosphate. 2-Phospho-4-(cytidine 5'-diphospho)-2-C-methyl-D-erythritol <=> 2-C-Methyl-D-erythritol 2,4-cyclodiphosphate + CMP (R05637, EC 4.6.1.12). Catalysed by 2-C-methyl-D-erythritol 2,4-cyclodiphosphate synthase: BI317_14470.
Step 6: 2-C-Methyl-D-erythritol 2,4-cyclodiphosphate => 1-Hydroxy-2-methyl-2-butenyl 4-diphosphate. 2-C-Methyl-D-erythritol 2,4-cyclodiphosphate + 2 Reduced ferredoxin <=> 1-Hydroxy-2-methyl-2-butenyl 4-diphosphate + H2O + 2 Oxidized ferredoxin (R08689, EC 1.17.7.1). Catalysed by (E)-4-hydroxy-3-methylbut-2-enyl-diphosphate synthase: BI317_14070. Alternatively: 1-Hydroxy-2-methyl-2-butenyl 4-diphosphate + H2O + Oxidized flavodoxin <=> 2-C-Methyl-D-erythritol 2,4-cyclodiphosphate + Reduced flavodoxin (R10859, EC 1.17.7.3). Catalysed by (E)-4-hydroxy-3-methylbut-2-enyl-diphosphate synthase: BI317_14070.
Step 7: 1-Hydroxy-2-methyl-2-butenyl 4-diphosphate => Isopentenyl diphosphate. 1-Hydroxy-2-methyl-2-butenyl 4-diphosphate + 2 Reduced ferredoxin + 2 H+ <=> Isopentenyl diphosphate + 2 Oxidized ferredoxin + H2O (R05884, EC 1.17.7.4). Catalysed by 4-hydroxy-3-methylbut-2-en-1-yl diphosphate reductase: BI317_07305.
Step 8: Isopentenyl diphosphate <=> Dimethylallyl diphosphate. Reaction R01123. No gene is listed for this step.

[C10-C20 isoprenoid biosynthesis, bacteria (module M00364, partly present)]
Step 1: Dimethylallyl diphosphate + Isopentenyl diphosphate => Geranyl diphosphate. Dimethylallyl diphosphate + Isopentenyl diphosphate <=> Diphosphate + Geranyl diphosphate (R01658, EC 2.5.1.1). Catalysed by farnesyl diphosphate synthase: BI317_08780.
Step 2: Geranyl diphosphate + Isopentenyl diphosphate => trans,trans-Farnesyl diphosphate. Geranyl diphosphate + Isopentenyl diphosphate <=> Diphosphate + trans,trans-Farnesyl diphosphate (R02003, EC 2.5.1.10). Catalysed by farnesyl diphosphate synthase: BI317_08780.
Step 3: trans,trans-Farnesyl diphosphate + Isopentenyl diphosphate => Geranylgeranyl diphosphate. Reaction R02061. No gene is listed for this step.

[Further reactions]
  Acetyl-CoA <=> Acetoacetyl-CoA. 2 Acetyl-CoA <=> CoA + Acetoacetyl-CoA (R00238, EC 2.3.1.9). Catalysed by acetyl-CoA C-acetyltransferase: BI317_07895, BI317_23720.
  1-Hydroxy-2-methyl-2-butenyl 4-diphosphate => Dimethylallyl diphosphate. Dimethylallyl diphosphate + 2 Oxidized ferredoxin + H2O <=> 1-Hydroxy-2-methyl-2-butenyl 4-diphosphate + 2 Reduced ferredoxin + 2 H+ (R08210, EC 1.17.7.4). Catalysed by 4-hydroxy-3-methylbut-2-en-1-yl diphosphate reductase: BI317_07305.
  trans,trans-Farnesyl diphosphate => di-trans,poly-cis-Undecaprenyl diphosphate. trans,trans-Farnesyl diphosphate + 8 Isopentenyl diphosphate <=> di-trans,poly-cis-Undecaprenyl diphosphate + 8 Diphosphate (R06447, EC 2.5.1.31). Catalysed by undecaprenyl diphosphate synthase: BI317_08310.
  trans,trans-Farnesyl diphosphate => all-trans-Octaprenyl diphosphate. trans,trans-Farnesyl diphosphate + 5 Isopentenyl diphosphate <=> all-trans-Octaprenyl diphosphate + 5 Diphosphate (R09248, EC 2.5.1.90). Catalysed by octaprenyl-diphosphate synthase: BI317_14825.
